Organism: Pseudomonas protegens CHA0. Proteins placed by automatic annotation (unreviewed entries).

Sub-pathway: XMP from xanthine
Step 1 of 1: xanthine phosphoribosyltransferase (EC 2.4.2.22). Genes: xpt (PFLCHA0_c59920, A0A2C9EVN6)
  XMP + diphosphate = xanthine + 5-phospho-alpha-D-ribose 1-diphosphate [RHEA:10800]

Pathway: XMP biosynthesis via salvage pathway (purine metabolism) in Pseudomonas protegens CHA0.
